Flagellar assembly - Pectobacterium punjabense
KEGG pathway ppuj02040
Organism: Pectobacterium punjabense (Prokaryotes > Bacteria > Enterobacteria > Pectobacterium)
Projected from a reference pathway through KEGG orthologs, so not all of it need apply to this organism.
Class: Cellular Processes > Cell motility

## Genes
- fliE (E2566_13390): flagellar hook-basal body complex protein FliE [K02408]
- fliF (E2566_13395): flagellar basal body M-ring protein FliF [K02409]
- fliG (E2566_13400): flagellar motor switch protein FliG [K02410]
- fliH (E2566_13405): flagellar assembly protein FliH [K02411]
- fliI (E2566_13410): flagellum-specific ATP synthase FliI [K02412; EC 7.4.2.8]
- fliJ (E2566_13415): flagella biosynthesis chaperone FliJ [K02413]
- E2566_13420: flagellar hook-length control protein FliK [K02414]
- fliL (E2566_13425): flagellar basal body-associated protein FliL [K02415]
- fliM (E2566_13430): flagellar motor switch protein FliM [K02416]
- fliN (E2566_13435): flagellar motor switch protein FliN [K02417]
- fliO (E2566_13440): flagellar biosynthetic protein FliO [K02418]
- fliP (E2566_13445): flagellar type III secretion system pore protein FliP [K02419]
- fliQ (E2566_13450): flagellar biosynthesis protein FliQ [K02420]
- fliR (E2566_13455): flagellar type III secretion system protein FliR [K02421]
- E2566_13530: flagellar protein FlhE [K03516]
- E2566_18905: hypothetical protein [K03516]
- flhA (E2566_13535): flagellar biosynthesis protein FlhA [K02400]
- flhB (E2566_13540): flagellar type III secretion system protein FlhB [K02401]
- flgA (E2566_13515): flagellar basal body P-ring formation protein FlgA [K02386]
- flgB (E2566_13510): flagellar basal body rod protein FlgB [K02387]
- flgC (E2566_13505): flagellar basal body rod protein FlgC [K02388]
- flgD (E2566_13500): flagellar hook assembly protein FlgD [K02389]
- E2566_13495: flagellar hook protein FlgE [K02390]
- E2566_13490: flagellar basal body rod protein FlgF [K02391]
- flgG (E2566_13485): flagellar basal-body rod protein FlgG [K02392]
- flgH (E2566_13480): flagellar basal body L-ring protein FlgH [K02393]
- E2566_13475: flagellar basal body P-ring protein FlgI [K02394]
- flgJ (E2566_13470): flagellar assembly peptidoglycan hydrolase FlgJ [K02395]
- flgK (E2566_13465): flagellar hook-associated protein FlgK [K02396]
- flgL (E2566_13460): flagellar hook-filament junction protein FlgL [K02397]
- E2566_13370: flagellin FliC [K02406]
- E2566_13705: flagellin [K02406]
- fliD (E2566_13375): flagellar filament capping protein FliD [K02407]
- fliS (E2566_13380): flagellar export chaperone FliS [K02422]
- fliT (E2566_13385): flagella biosynthesis regulatory protein FliT [K02423]
- motA (E2566_13585): flagellar motor stator protein MotA [K02556]
- E2566_13580: motility protein MotB [K02557]
- flgM (E2566_13520): anti-sigma-28 factor FlgM [K02398]
- E2566_13525: flagellar biosynthesis protein FlgN [K02399]
- E2566_01120: transporter substrate-binding domain-containing protein [K02424]
- E2566_01415: amino acid ABC transporter substrate-binding protein [K02424]
- E2566_13305: flagellar regulatory protein FliZ [K02425]
- rpoD (E2566_03325): RNA polymerase sigma factor RpoD [K03086]
- flhD (E2566_13595): flagellar transcriptional regulator FlhD [K02403]
- flhC (E2566_13590): flagellar transcriptional regulator FlhC [K02402]
- rpoN (E2566_01655): RNA polymerase factor sigma-54 [K03092]
- E2566_13310: RNA polymerase sigma factor FliA [K02405]

## Related pathways
- Bacterial chemotaxis; Bacterial secretion system
